Organism: Isoptericola dokdonensis DS-3. Proteins placed by automatic annotation (unreviewed entries).

Member: glucosamine-1-phosphate N-acetyltransferase (EC 2.3.1.157); UDP-N-acetylglucosamine diphosphorylase (EC 2.7.7.23). Genes: glmU (I598_3188, A0A168FXV2)
  alpha-D-glucosamine 1-phosphate + acetyl-CoA = N-acetyl-alpha-D-glucosamine 1-phosphate + CoA + H(+) [RHEA:13725]
  N-acetyl-alpha-D-glucosamine 1-phosphate + UTP + H(+) = UDP-N-acetyl-alpha-D-glucosamine + diphosphate [RHEA:13509]

Pathway: LPS lipid A biosynthesis (bacterial outer membrane biogenesis) in Isoptericola dokdonensis DS-3.
